GMP biosynthesis in Peterkaempfera bronchialis

Class: Purine metabolism. Proteins placed by automatic annotation (unreviewed entries).

Sub-pathway: GMP from XMP (L-Gln route)
Step 1 of 1: GMP synthase (glutamine-hydrolyzing) (EC 6.3.5.2). Genes: guaA (C7M71_011515, A0A345SW68)
  XMP + L-glutamine + ATP + H2O = GMP + L-glutamate + AMP + diphosphate + 2 H(+) [RHEA:11680]
